MapMan bin: Solute transport > carrier-mediated transport > DMT superfamily > NST-TPT group > nucleotide sugar transporter (GONST1/2/3/4)
Species: Oryza sativa ssp. indica
Database: MapMan bin assignment (PLAZA 5.0)
Identifier: 24.2.1.1.4
Parent bin: Solute transport > carrier-mediated transport > DMT superfamily > NST-TPT group

Genes assigned to this bin (6):
- OsR498G0202991900.01
- OsR498G0305452800.01
- OsR498G0307305000.01
- OsR498G0815042400.01
- OsR498G0815388600.01
- OsR498G0917083400.01
